Organism: Arabidopsis thaliana
Source: MapMan bin assignment (MapMan store resource 532)

Genes assigned to this bin (3):
- ATWHY2 (WHIRLY 2)
- WHY3 (ssDNA-binding transcriptional regulator)
- WHY1 (ssDNA-binding transcriptional regulator)

MapMan bin: Cell division > DNA replication > organelle machinery > DNA recombination > recombination mediator (Whirly)
Identifier: 13.1.6.7.1
Parent bin: Cell division > DNA replication > organelle machinery > DNA recombination
